Photosynthesis > photophosphorylation > photosystem II > photosynthetic acclimation > acclimation factor activities > acclimation factor (APE)
Magnolia biondii, MapMan bin assignment (PLAZA 5.0)

Identifier: 1.1.1.5.5.2
Parent bin: Photosynthesis > photophosphorylation > photosystem II > photosynthetic acclimation > acclimation factor activities

Genes assigned to this bin (2):
- MBI09_g40289_MAGBIO
- MBI09_g41181_MAGBIO
